AGORA2 Bifidobacterium thermophilum RBL67: Nucleotide interconversion
Organism: Bifidobacterium thermophilum RBL67
42 reactions and 29 genes.

1. Adenylate Kinase, EC 2.7.4.3
   AMP + ATP <-> 2 ADP  (cytosol)
   Genes: 1254439.12.1422_17.peg

2. adenylate kinase (dTTP)
   AMP + dTTP <-> ADP + dTDP  (cytosol)
   Genes: 1254439.12.1422_17.peg

3. Adentylate Kinase (GTP), EC 2.7.4.10, 2.7.4.4
   AMP + GTP <-> ADP + GDP  (cytosol)
   Genes: 1254439.12.1422_17.peg

4. Adenosine Kinase, EC 2.7.1.20, 2.7.1.74
   Adenosine + ATP -> ADP + AMP + H+  (cytosol)
   Genes: g.31452.CDS.38

5. ADPribose Diphosphatase, EC 3.6.1.13
   ADPribose + H2O -> AMP + 2 H+ + alpha-D-Ribose 5-phosphate  (cytosol)
   Genes: g.31452.CDS.524 or g.31452.CDS.756 or g.31452.CDS.614

6. Adenylosuccinate Synthase, EC 6.3.4.4
   L-aspartate + GTP + IMP -> N6-(1,2-Dicarboxyethyl)-AMP + GDP + 2 H+ + phosphate  (cytosol)
   Genes: 1254439.12.97.peg

7. 3, 5-Bisphosphate Nucleotidase, EC 3.1.3.7, 3.1.3.97
   H2O + adenosine 3,5-bismonophosphate(4-) -> AMP + phosphate  (cytosol)

8. CTP Synthase (NH3), EC 6.3.4.2
   ATP + Ammonium + UTP -> ADP + CTP + 2 H+ + phosphate  (cytosol)
   Genes: g.31452.CDS.685 or g.31452.CDS.1423

9. adenylate kinase (CTP)
   AMP + CTP <-> ADP + CDP  (cytosol)
   Genes: 1254439.12.1422_17.peg

10. Cytidylate Kinase (CMP), EC 2.7.4.14, 2.7.4.25
   ATP + CMP <-> ADP + CDP  (cytosol)
   Genes: g.31452.CDS.647

11. Ribonucleoside-Diphosphate Reductase (CDP), EC 1.17.4.1
   CDP + Reduced thioredoxin -> dCDP + H2O + Oxidized thioredoxin  (cytosol)
   Genes: g.31452.CDS.429 and g.31452.CDS.861 and g.31452.CDS.319

12. adenylate kinase (dCTP)
   AMP + dCTP <-> ADP + dCDP  (cytosol)
   Genes: 1254439.12.1422_17.peg

13. Cytidylate Kinase (dCMP), EC 2.7.4.13, 2.7.4.14, 2.7.4.25
   ATP + dCMP <-> ADP + dCDP  (cytosol)
   Genes: g.31452.CDS.647

14. ribonucleoside-triphosphate reductase (CTP), EC 1.17.4.2
   CTP + Reduced thioredoxin -> dCTP + H2O + Oxidized thioredoxin  (cytosol)
   Genes: g.31452.CDS.548

15. ITPcytidine 5-phosphotransferase, EC 2.7.4.14
   Cytidine + ITP(3-) -> CMP + H+ + IDP(3-)  (cytosol)
   Genes: g.31452.CDS.647

16. Deoxyguanylate Kinase (dGMP:ATP), EC 2.7.4.12, 2.7.4.13, 2.7.4.8
   ATP + dGMP <-> ADP + dGDP  (cytosol)
   Genes: g.31452.CDS.1300 or g.31452.CDS.1300

17. adenylate kinase (dGTP)
   AMP + dGTP <-> ADP + dGDP  (cytosol)
   Genes: 1254439.12.1422_17.peg

18. Guanosine ribohydrolase, EC 3.2.2.1
   Guanosine + H2O -> Guanine + D-ribose  (cytosol)
   Genes: g.31452.CDS.344

19. IMP Dehydrogenase, EC 1.1.1.205
   H2O + IMP + NAD+ -> H+ + NADH + Xanthosine 5-phosphate  (cytosol)
   Genes: 1254439.12.303_19.peg or 1254439.12.895_19.peg

20. GMP Synthase, EC 6.3.5.2
   ATP + L-glutamine + H2O + Xanthosine 5-phosphate -> AMP + L-glutamate + GMP + 2 H+ + Diphosphate  (cytosol)
   Genes: 1254439.12.1000_17.peg or 1254439.12.1287_17.peg

21. Guanylate Kinase (GMP:ATP), EC 2.7.4.8
   ATP + GMP <-> ADP + GDP  (cytosol)
   Genes: g.31452.CDS.1300 or g.31452.CDS.1300

22. guanylate kinase (GMPdATP), EC 2.7.4.8
   dATP + GMP <-> dADP + GDP  (cytosol)
   Genes: g.31452.CDS.1300

23. adenylate kinase (dATP)
   AMP + dATP <-> ADP + dADP  (cytosol)
   Genes: 1254439.12.1422_17.peg

24. ATP:AMP Phosphotransferase Ec:2.7.4.11
   ATP + dAMP(2-) <-> ADP + dADP  (cytosol)
   Genes: g.31452.CDS.1176

25. Inosine hydrolase, EC 3.2.2.8
   H2O + Inosine -> Hypoxanthine + D-ribose  (cytosol)
   Genes: g.31452.CDS.344

26. Ribonucleoside-Diphosphate Reductase (ADP), EC 1.17.4.1
   ADP + Reduced thioredoxin -> dADP + H2O + Oxidized thioredoxin  (cytosol)
   Genes: g.31452.CDS.429 and g.31452.CDS.319 and g.31452.CDS.861

27. Ribonucleoside-Diphosphate Reductase (GDP), EC 1.17.4.1
   GDP + Reduced thioredoxin -> dGDP + H2O + Oxidized thioredoxin  (cytosol)
   Genes: g.31452.CDS.861 and g.31452.CDS.319 and g.31452.CDS.429

28. Ribonucleoside-Diphosphate Reductase (UDP), EC 1.17.4.1
   Reduced thioredoxin + UDP -> dUDP + H2O + Oxidized thioredoxin  (cytosol)
   Genes: g.31452.CDS.429 and g.31452.CDS.319 and g.31452.CDS.861

29. adenylate kinase (dUTP)
   AMP + dUTP <-> ADP + dUDP  (cytosol)
   Genes: 1254439.12.1422_17.peg

30. ATP:dUMP Phosphotransferase, EC 3.2.1.18
   ATP + dUMP <-> ADP + dUDP  (cytosol)
   Genes: g.31452.CDS.1322 or g.31452.CDS.1300

31. ribonucleoside-triphosphate reductase (ATP), EC 1.17.4.2
   ATP + Reduced thioredoxin -> dATP + H2O + Oxidized thioredoxin  (cytosol)
   Genes: g.31452.CDS.548

32. ribonucleoside-triphosphate reductase (GTP), EC 1.17.4.2
   GTP + Reduced thioredoxin -> dGTP + H2O + Oxidized thioredoxin  (cytosol)
   Genes: g.31452.CDS.548

33. Nucleoside triphosphate tripolyhydrolase, EC 3.1.5.1
   dGTP + H2O -> Deoxyguanosine + triphosphate(5-)  (cytosol)
   Genes: g.31452.CDS.1529

34. adenylate kinase (Inorganic triphosphate), EC 2.7.4.3
   AMP + triphosphate(5-) <-> ADP + Diphosphate  (cytosol)
   Genes: g.31452.CDS.1176

35. ribonucleoside-triphosphate reductase (UTP), EC 1.17.4.2
   Reduced thioredoxin + UTP -> dUTP + H2O + Oxidized thioredoxin  (cytosol)
   Genes: g.31452.CDS.548

36. Sulfate Adenylyltransferase, EC 2.7.7.4
   ATP + H+ + sulfate -> 5-adenylyl sulfate(2-) + Diphosphate  (cytosol)
   Genes: 1254439.12.143_13.peg or 1254439.12.144_4.peg

37. Thymidylate Synthase, EC 2.1.1.45
   dUMP + 5,10-Methylenetetrahydrofolate -> 7,8-Dihydrofolate + dTMP  (cytosol)
   Genes: 1254439.12.1348_20.peg

38. DTMP Kinase, EC 2.7.4.12, 2.7.4.13, 2.7.4.9
   ATP + dTMP -> ADP + dTDP  (cytosol)
   Genes: g.31452.CDS.794 or g.31452.CDS.931

39. UMP Kinase, EC 2.7.4.14, 2.7.4.22, 2.7.4.4
   ATP + UMP <-> ADP + UDP  (cytosol)
   Genes: 1254439.12.peg.1006

40. Uridine triphosphate:AMP phosphotransferase, EC 2.7.4.10
   AMP + UTP <-> ADP + UDP  (cytosol)
   Genes: 1254439.12.1422_17.peg

41. Guanosine Aminohydrolase, EC 3.5.4.15
   Guanosine + H2O + H+ <-> Ammonium + xanthosine  (cytosol)
   Genes: g.31452.CDS.1034

42. Xanthosine hydrolase, EC 3.2.2.8
   H2O + xanthosine -> D-ribose + Xanthine  (cytosol)
   Genes: g.31452.CDS.344

Genes: 1254439.12.1422_17.peg, g.31452.CDS.1176, g.31452.CDS.38, g.31452.CDS.524, g.31452.CDS.756, g.31452.CDS.614, 1254439.12.97.peg, g.31452.CDS.685, g.31452.CDS.1423, g.31452.CDS.647, g.31452.CDS.1300, g.31452.CDS.794, g.31452.CDS.931, 1254439.12.1000_17.peg, 1254439.12.1287_17.peg, g.31452.CDS.344, 1254439.12.303_19.peg, 1254439.12.895_19.peg, g.31452.CDS.1529, g.31452.CDS.429, g.31452.CDS.319, g.31452.CDS.861, g.31452.CDS.548, 1254439.12.143_13.peg, 1254439.12.144_4.peg, 1254439.12.1348_20.peg, 1254439.12.peg.1006, g.31452.CDS.1322, g.31452.CDS.1034